A KEGG organism pathway
Organism: Limnobacter profundi (Prokaryotes > Bacteria > Betaproteobacteria > Limnobacter)
Derived from the reference map by orthology, which does not show that the pathway is active here.

[Reaction sequence 1]
Step 1: Catechol => 2-Hydroxymuconate semialdehyde. Catechol + Oxygen <=> 2-Hydroxymuconate semialdehyde (R00816, EC 1.13.11.2). Catalysed by catechol 2,3-dioxygenase: HKT17_03870.
Step 2: 2-Hydroxymuconate semialdehyde => 2-Hydroxymuconate. 2-Hydroxymuconate semialdehyde + NAD+ + H2O <=> 2-Hydroxymuconate + NADH + H+ (R02762, EC 1.2.1.85). Catalysed by aminomuconate-semialdehyde/2-hydroxymuconate-6-semialdehyde dehydrogenase: HKT17_03810.
Step 3: 2-Hydroxymuconate <=> gamma-Oxalocrotonate (R03966, EC 5.3.2.6). Catalysed by 4-oxalocrotonate tautomerase: HKT17_03840.
Step 4: gamma-Oxalocrotonate => 2-Hydroxy-2,4-pentadienoate. gamma-Oxalocrotonate <=> 2-Hydroxy-2,4-pentadienoate + CO2 (R02602, EC 4.1.1.77). Catalysed by 2-oxo-3-hexenedioate decarboxylase: dmpH (HKT17_03835).
Alternative to steps 2-4: 2-Hydroxymuconate semialdehyde => 2-Hydroxy-2,4-pentadienoate. 2-Hydroxy-2,4-pentadienoate + Formate <=> 2-Hydroxymuconate semialdehyde + H2O (R02604, EC 3.7.1.9). Catalysed by 2-hydroxymuconate-semialdehyde hydrolase: HKT17_03815.
Step 5: 2-Hydroxy-2,4-pentadienoate => 4-Hydroxy-2-oxopentanoate. 2-Hydroxy-2,4-pentadienoate + H2O <=> 4-Hydroxy-2-oxopentanoate (R02601, EC 4.2.1.80). Catalysed by 2-oxopent-4-enoate/cis-2-oxohex-4-enoate hydratase: dmpE (HKT17_03820).
Step 6: 4-Hydroxy-2-oxopentanoate => Pyruvate + Acetaldehyde. Acetaldehyde + Pyruvate <=> 4-Hydroxy-2-oxopentanoate (R00750, EC 4.1.3.39). Catalysed by 4-hydroxy-2-oxovalerate/4-hydroxy-2-oxohexanoate aldolase: dmpG (HKT17_03830).
Step 7: Acetaldehyde <=> Acetyl-CoA. Acetaldehyde + CoA + NAD+ <=> Acetyl-CoA + NADH + H+ (R00228, EC 1.2.1.10). Catalysed by acetaldehyde/propanal dehydrogenase: HKT17_03825.
Step 8: New starting compound: 4-Methylcatechol => 2-Hydroxy-5-methyl-cis,cis-muconic semialdehyde. 4-Methylcatechol + Oxygen <=> 2-Hydroxy-5-methyl-cis,cis-muconic semialdehyde (R05295, EC 1.13.11.2). Catalysed by catechol 2,3-dioxygenase: HKT17_03870.
Step 9: 2-Hydroxy-5-methyl-cis,cis-muconic semialdehyde => 2-Hydroxy-5-methyl-cis,cis-muconate. 2-Hydroxy-5-methyl-cis,cis-muconic semialdehyde + NAD+ + H2O <=> 2-Hydroxy-5-methyl-cis,cis-muconate + NADH + H+ (R05353, EC 1.2.1.85). Catalysed by aminomuconate-semialdehyde/2-hydroxymuconate-6-semialdehyde dehydrogenase: HKT17_03810.
Step 10: 2-Hydroxy-5-methyl-cis,cis-muconate <=> 2-Oxo-5-methyl-cis-muconate (R05389, EC 5.3.2.6). Catalysed by 4-oxalocrotonate tautomerase: HKT17_03840.
Step 11: 2-Oxo-5-methyl-cis-muconate => 2-Hydroxy-cis-hex-2,4-dienoate. 2-Oxo-5-methyl-cis-muconate <=> 2-Hydroxy-cis-hex-2,4-dienoate + CO2 (R05374, EC 4.1.1.77). Catalysed by 2-oxo-3-hexenedioate decarboxylase: dmpH.
Alternative to steps 9-11: 2-Hydroxy-5-methyl-cis,cis-muconic semialdehyde => 2-Hydroxy-cis-hex-2,4-dienoate. 2-Hydroxy-5-methyl-cis,cis-muconic semialdehyde + H2O <=> Formate + 2-Hydroxy-cis-hex-2,4-dienoate (R05865, EC 3.7.1.9). Catalysed by 2-hydroxymuconate-semialdehyde hydrolase: HKT17_03815.
Step 12: 2-Hydroxy-cis-hex-2,4-dienoate => 4-Hydroxy-2-oxohexanoic acid. 2-Hydroxy-cis-hex-2,4-dienoate + H2O <=> 4-Hydroxy-2-oxohexanoic acid (R05864, EC 4.2.1.132). Catalysed by 2-oxopent-4-enoate/cis-2-oxohex-4-enoate hydratase: dmpE.
Step 13: 4-Hydroxy-2-oxohexanoic acid => Pyruvate + Propanal. Propanal + Pyruvate <=> 4-Hydroxy-2-oxohexanoic acid (R05298, EC 4.1.3.43). Catalysed by 4-hydroxy-2-oxovalerate/4-hydroxy-2-oxohexanoate aldolase: dmpG.
Step 14: Propanal => Propanoyl-CoA. Propanal + NAD+ + CoA <=> Propanoyl-CoA + NADH + H+ (R09097, EC 1.2.1.87). Catalysed by acetaldehyde/propanal dehydrogenase: HKT17_03825.

[Reaction sequence 2]
Step 1: Benzene => Phenol. Benzene + Oxygen + NADH + H+ <=> Phenol + NAD+ + H2O (R10042, EC 1.14.13.244). Catalysed by phenol/toluene 2-monooxygenase (NADH) P3/A3: HKT17_03890; phenol/toluene 2-monooxygenase (NADH) P1/A1: HKT17_03900; phenol/toluene 2-monooxygenase (NADH) P2/A2: HKT17_03895; phenol/toluene 2-monooxygenase (NADH) P4/A4: HKT17_03885; phenol/toluene 2-monooxygenase (NADH) P5/A5: HKT17_03880; phenol/toluene 2-monooxygenase (NADH) P0/A0: HKT17_03905.
Step 2: Phenol => Catechol. Phenol + Oxygen + NADH + H+ <=> Catechol + NAD+ + H2O (R10043, EC 1.14.13.244). Catalysed by phenol/toluene 2-monooxygenase (NADH) P3/A3: HKT17_03890; phenol/toluene 2-monooxygenase (NADH) P1/A1: HKT17_03900; phenol/toluene 2-monooxygenase (NADH) P2/A2: HKT17_03895; phenol/toluene 2-monooxygenase (NADH) P4/A4: HKT17_03885; phenol/toluene 2-monooxygenase (NADH) P5/A5: HKT17_03880; phenol/toluene 2-monooxygenase (NADH) P0/A0: HKT17_03905.

[Further reactions]
Cyclohexane-1-carboxylate => trans-4-Hydroxycyclohexanecarboxylate. Cyclohexane-1-carboxylate + 2 Reduced ferredoxin + Oxygen + 2 H+ <=> trans-4-Hydroxycyclohexanecarboxylate + 2 Oxidized ferredoxin + H2O (R13327, EC 1.14.15.40). Catalysed by 3-phenylpropionate/trans-cinnamate dioxygenase ferredoxin reductase component: HKT17_08595; ferredoxin, 2Fe-2S: fdx (HKT17_05300), HKT17_08610.
3-Oxoadipyl-CoA => Succinyl-CoA + Acetyl-CoA. Succinyl-CoA + Acetyl-CoA <=> CoA + 3-Oxoadipyl-CoA (R00829, EC 2.3.1.16). Catalysed by acetyl-CoA acyltransferase: HKT17_02280.
2-Carboxy-2,5-dihydro-5-oxofuran-2-acetate <=> 2-Oxo-2,3-dihydrofuran-5-acetate. 2-Carboxy-2,5-dihydro-5-oxofuran-2-acetate <=> 2-Oxo-2,3-dihydrofuran-5-acetate + CO2 (R03470, EC 4.1.1.44). Catalysed by 4-carboxymuconolactone decarboxylase: HKT17_08275.
3-Hydroxypimeloyl-CoA => 3-Oxopimeloyl-CoA. 3-Hydroxypimeloyl-CoA + NAD+ <=> 3-Oxopimeloyl-CoA + NADH + H+ (R05305, EC 1.1.1.35). Catalysed by 3-hydroxyacyl-CoA dehydrogenase / enoyl-CoA hydratase / 3-hydroxybutyryl-CoA epimerase: HKT17_13345; 3-hydroxyacyl-CoA dehydrogenase: HKT17_02275.
3-Oxopimeloyl-CoA => Glutaryl-CoA. 3-Oxopimeloyl-CoA + CoA <=> Glutaryl-CoA + Acetyl-CoA (R05586, EC 2.3.1.16). Catalysed by acetyl-CoA acyltransferase: HKT17_02280.
Crotonoyl-CoA => (S)-3-Hydroxybutanoyl-CoA. (S)-3-Hydroxybutanoyl-CoA <=> Crotonoyl-CoA + H2O (R03026, EC 4.2.1.17). Catalysed by enoyl-CoA hydratase: HKT17_13065; 3-hydroxyacyl-CoA dehydrogenase / enoyl-CoA hydratase / 3-hydroxybutyryl-CoA epimerase: HKT17_13345.
Acetoacetyl-CoA => Acetyl-CoA. 2 Acetyl-CoA <=> CoA + Acetoacetyl-CoA (R00238, EC 2.3.1.16, 2.3.1.9). Catalysed by acetyl-CoA C-acetyltransferase: HKT17_08395, HKT17_09040, HKT17_09060, HKT17_13350; acetyl-CoA acyltransferase: HKT17_02280.
3-Sulfocatechol => 2-Hydroxymuconate. 3-Sulfocatechol + Oxygen + H2O <=> 2-Hydroxymuconate + Sulfite (R07795, EC 1.13.11.2). Catalysed by catechol 2,3-dioxygenase: HKT17_03870.

The pathway described above: Benzoate degradation - Limnobacter profundi
KEGG pathway limn00362
Class: Metabolism > Xenobiotics biodegradation and metabolism

[Modules complete in this genome]
Benzene degradation, benzene => catechol (M00548)
Catechol meta-cleavage, catechol => acetyl-CoA / 4-methylcatechol => propanoyl-CoA (M00569)
